Organism: Taeniopygia guttata. Proteins placed by automatic annotation (unreviewed entries).

Sub-pathway: acetoacetate and fumarate from L-phenylalanine
Step 1 of 6: phenylalanine 4-monooxygenase (EC 1.14.16.1). Genes: PAH (H0ZLZ0)
  (6R)-L-erythro-5,6,7,8-tetrahydrobiopterin + L-phenylalanine + O2 = (4aS,6R)-4a-hydroxy-L-erythro-5,6,7,8-tetrahydrobiopterin + L-tyrosine [RHEA:20273]
Step 2 of 6: tyrosine transaminase (EC 2.6.1.5); aromatic-amino-acid transaminase (EC 2.6.1.57). Genes: TAT (A0A674G907)
  L-tyrosine + 2-oxoglutarate = 3-(4-hydroxyphenyl)pyruvate + L-glutamate [RHEA:15093]
Step 4 of 6: homogentisate 1,2-dioxygenase (EC 1.13.11.5). Genes: HGD (H0ZT23)
  homogentisate + O2 = 4-maleylacetoacetate + H(+) [RHEA:15449]
Step 5 of 6: maleylacetoacetate isomerase (EC 5.2.1.2); glutathione transferase (EC 2.5.1.18). Genes: GSTZ1 (A0A674GU85)
  4-maleylacetoacetate = 4-fumarylacetoacetate [RHEA:14817]
  RX + glutathione = an S-substituted glutathione + a halide anion + H(+) [RHEA:16437]
Step 6 of 6: fumarylacetoacetase (EC 3.7.1.2). Genes: FAH (H0ZCJ9)
  4-fumarylacetoacetate + H2O = acetoacetate + fumarate + H(+) [RHEA:10244]

Pathway: L-phenylalanine degradation (amino-acid degradation) in Taeniopygia guttata.
